Target: Siglec12
Organism: Mus musculus (translated from human by orthology)
Evidence: text mining, prediction, high-throughput screens or automatic expansion of pathway diagrams; not curated as such by hand
Identifier: Q91Y57
Protein name: Sialic acid-binding Ig-like lectin 12

Text-mined or predicted regulation:
- Transcription factors without a cited paper, each regulates transcription of Siglec12: Cebpa, Spi1 [ARACNe-GTEx, PAZAR, DoRothEA confidence D]; Ctcf, Egr1, Ets1, Fos, Hnf4a, Mitf, Sox2, Vdr [PAZAR, DoRothEA confidence D]; Satb1 [ReMap, DoRothEA confidence D]; Tal1 [ENCODE-proximal, PAZAR, DoRothEA confidence D]